Organism: Capnocytophaga ochracea DSM 7271. Proteins placed by automatic annotation (unreviewed entries).

Sub-pathway: S-methyl-5-thio-alpha-D-ribose 1-phosphate from S-methyl-5'-thioadenosine (hydrolase route)
Step 1 of 2: adenosylhomocysteine nucleosidase (EC 3.2.2.9). Genes: Coch_2188 (C7M4F4)
  5'-deoxyadenosine + H2O = 5-deoxy-D-ribose + adenine [RHEA:29859]

Pathway: L-methionine biosynthesis via salvage pathway (amino-acid biosynthesis) in Capnocytophaga ochracea DSM 7271.
